EIF5A hypusination in Tuber magnatum

Class: Protein modification. Proteins placed by automatic annotation (unreviewed entries).

Member: deoxyhypusine monooxygenase (EC 1.14.99.29). Genes: LIA1 (C7212DRAFT_283239, A0A317SIA5)
  [eIF5A protein]-deoxyhypusine + AH2 + O2 = [eIF5A protein]-hypusine + A + H2O [RHEA:14101]
